Oxidative Phosphorylation in Candidatus Accumulibacter phosphatis
Subsystem of KBase model GCF_000024165.1, a genome-scale metabolic model of Candidatus Accumulibacter phosphatis. It holds 9 reactions and 26 genes.
The model file names no subsystems; reactions are grouped by the subsystem or pathway that their identifiers have in BiGG, VMH, KEGG or MetaCyc, so a group may be only a fragment of its pathway.

- 2 H+ [cytosol] + H2 [cytosol] + Ubiquinone-8 [cytosol] -> 2 H+ [extracellular space] + Ubiquinol-8 [cytosol]. hydrogenase (ubiquinone-8: 2 protons) (EC 1.18.99.1), encoded by CAP2UW1_RS11430 or (CAP2UW1_RS12570 and CAP2UW1_RS07920).
- FADH2 + Ubiquinone-8 -> FAD + H+ + Ubiquinol-8 in the cytosol. succinate dehyrdogenase, encoded by (CAP2UW1_RS04650 and CAP2UW1_RS11910 and CAP2UW1_RS04645 and CAP2UW1_RS11915) or CAP2UW1_RS11900 or CAP2UW1_RS11905.
- NADH [cytosol] + NADP [cytosol] + 2 H+ [extracellular space] <-> NAD [cytosol] + NADPH [cytosol] + 2 H+ [cytosol]. NAD(P) transhydrogenase (EC 1.6.1.1), encoded by CAP2UW1_RS20770 and CAP2UW1_RS20775.
- 2 H+ [cytosol] + Nitrate [cytosol] + Ubiquinol-8 [cytosol] -> H2O [cytosol] + 2 H+ [extracellular space] + Nitrite [cytosol] + Ubiquinone-8 [cytosol]. Nitrate reductase (Ubiquinol-8) (EC 1.7.99.4), encoded by CAP2UW1_RS13805 or CAP2UW1_RS19380 or (CAP2UW1_RS03585 and CAP2UW1_RS16920 and CAP2UW1_RS16925 and CAP2UW1_RS19395 and CAP2UW1_RS19390).
- 2 H+ [cytosol] + Nitrate [cytosol] + Menaquinol 8 [cytosol] <-> H2O [cytosol] + 2 H+ [extracellular space] + Nitrite [cytosol] + Menaquinone 8 [cytosol]. Nitrate reductase (Menaquinol-8), encoded by (CAP2UW1_RS09370 and CAP2UW1_RS13830) or CAP2UW1_RS13805 or CAP2UW1_RS19380.
- Glycerol-3-phosphate + Menaquinone 8 -> Glycerone-phosphate + Menaquinol 8 in the cytosol. glycerol-3-phosphate dehydrogenase (menaquinone-8) (EC 1.1.99.5), encoded by CAP2UW1_RS00345 and CAP2UW1_RS16155.
- 0.5 O2 [cytosol] + 2 H+ [cytosol] + Menaquinol 8 [cytosol] -> H2O [cytosol] + 2 H+ [extracellular space] + Menaquinone 8 [cytosol]. cytochrome oxidase bd (menaquinol-8: 2 protons), encoded by CAP2UW1_RS01610 or (CAP2UW1_RS20870 and CAP2UW1_RS08370 and CAP2UW1_RS01605) or CAP2UW1_RS11900.
- 2 H+ [cytosol] + H2 [cytosol] + Menaquinone 8 [cytosol] -> 2 H+ [extracellular space] + Menaquinol 8 [cytosol]. Hydrogenase (menaquinone8: 2 protons) (EC 1.18.99.1), encoded by CAP2UW1_RS11430.
- 2 H+ [cytosol] + H2 [cytosol] + 2-Demethylmenaquinone 8 [cytosol] -> 2 H+ [extracellular space] + 2-Demethylmenaquinol 8 [cytosol]. Hydrogenase (Demethylmenaquinone-8: 2 protons) (EC 1.18.99.1), encoded by CAP2UW1_RS11430.

Genes: CAP2UW1_RS11430, CAP2UW1_RS12570, CAP2UW1_RS07920, CAP2UW1_RS04650, CAP2UW1_RS11910, CAP2UW1_RS04645, CAP2UW1_RS11915, CAP2UW1_RS11900, CAP2UW1_RS11905, CAP2UW1_RS20770, CAP2UW1_RS20775, CAP2UW1_RS00345, CAP2UW1_RS16155, CAP2UW1_RS09370, CAP2UW1_RS13830, CAP2UW1_RS13805, CAP2UW1_RS19380, CAP2UW1_RS03585, CAP2UW1_RS16920, CAP2UW1_RS16925, CAP2UW1_RS19395, CAP2UW1_RS19390, CAP2UW1_RS01610, CAP2UW1_RS20870, CAP2UW1_RS08370, CAP2UW1_RS01605